# Starch and sucrose metabolism - Pseudonocardia dioxanivorans
KEGG pathway pdx00500
Organism: Pseudonocardia dioxanivorans (Prokaryotes > Bacteria > Actinomycetota > Pseudonocardia)
The steps and any description are KEGG's general ones. This genome's genes are matched to them by orthology.
Class: Metabolism > Carbohydrate metabolism

[Glycogen biosynthesis, glucose-1P => glycogen/starch (module M00854, complete in this genome)]
1) D-Glucose 1-phosphate => UDP-glucose. UTP + D-Glucose 1-phosphate <=> Diphosphate + UDP-glucose (R00289, EC 2.7.7.9). Catalysed by UTP--glucose-1-phosphate uridylyltransferase: Psed_0798.
2) UDP-glucose => Amylose. UDP-glucose + Amylose <=> UDP + Amylose (R00292, EC 2.4.1.11). Catalysed by glycogen synthase: Psed_1742.
3) From the substrate of step 1: D-Glucose 1-phosphate => ADP-glucose. ATP + D-Glucose 1-phosphate <=> Diphosphate + ADP-glucose (R00948, EC 2.7.7.27). Catalysed by glucose-1-phosphate adenylyltransferase: Psed_1026.
4) ADP-glucose => Amylose. Reaction R02421. No gene is listed for this step.
5) Amylose <=> Starch (R02110, EC 2.4.1.18). Catalysed by 1,4-alpha-glucan branching enzyme: Psed_1725; 1,4-alpha-glucan branching enzyme: Psed_1754.

[Trehalose biosynthesis, D-glucose-1P => trehalose (module M00565, partly present)]
1) D-Glucose 1-phosphate => ADP-glucose. Reaction R00948 (Psed_1026), as in step 3 of module M00854.
2) ADP-glucose => Amylose. Reaction R02421. No gene is listed for this step.
3) Amylose => Starch. Reaction R02110 (Psed_1725, Psed_1754), as in step 5 of module M00854.
4) Starch => Maltodextrin. Starch + n H2O <=> (n+1) Maltodextrin (R11261, EC 3.2.1.68). Catalysed by isoamylase: Psed_2880, Psed_2634, Psed_1733.
5) Maltodextrin <=> 1-alpha-D-[(1->4)-alpha-D-Glucosyl](n-1)-alpha-D-glucopyranoside (R01824, EC 5.4.99.15). Catalysed by (1->4)-alpha-D-glucan 1-alpha-D-glucosylmutase: Psed_2879.
6) 1-alpha-D-[(1->4)-alpha-D-Glucosyl](n-1)-alpha-D-glucopyranoside => alpha,alpha-Trehalose. 1-alpha-D-[(1->4)-alpha-D-Glucosyl](n-1)-alpha-D-glucopyranoside + H2O <=> alpha,alpha-Trehalose + Maltodextrin (R11256, EC 3.2.1.141). Catalysed by maltooligosyltrehalose trehalohydrolase: Psed_2878.

[Glycogen degradation, glycogen => glucose-6P (module M00855, partly present)]
1) Starch => D-Glucose 1-phosphate. Starch + Orthophosphate <=> Amylose + D-Glucose 1-phosphate (R02111, EC 2.4.1.1). Catalysed by glycogen phosphorylase: Psed_1731; 4-alpha-glucanotransferase: Psed_0544.
2) D-Glucose 1-phosphate <=> D-Glucose 6-phosphate (R08639, EC 5.4.2.2). Catalysed by phosphoglucomutase: Psed_3647.

[Further reactions]
  D-Glucose 1-phosphate => CDP-glucose. CTP + D-Glucose 1-phosphate <=> Diphosphate + CDP-glucose (R00956, EC 2.7.7.33). Catalysed by glucose-1-phosphate cytidylyltransferase: Psed_1860.
  D-Glucose => D-Glucose 6-phosphate. ATP + D-Glucose <=> ADP + D-Glucose 6-phosphate (R00299, EC 2.7.1.2). Catalysed by glucokinase: Psed_4402, Psed_2772.
  alpha,alpha-Trehalose => D-Glucose. alpha,alpha-Trehalose + H2O <=> 2 D-Glucose (R00010, EC 3.2.1.28). Catalysed by alpha,alpha-trehalase: Psed_6417.
  alpha,alpha-Trehalose => D-Glucose + beta-D-Glucose 1-phosphate. alpha,alpha-Trehalose + Orthophosphate <=> D-Glucose + beta-D-Glucose 1-phosphate (R02727, EC 2.4.1.64). Catalysed by alpha,alpha-trehalose phosphorylase: Psed_3146.
  D-Glucose 6-phosphate <=> D-Fructose 6-phosphate (R00771, EC 5.3.1.9). Catalysed by glucose-6-phosphate isomerase: Psed_3408, Psed_2019.
  UDP-glucose + D-Glucose 6-phosphate => alpha,alpha'-Trehalose 6-phosphate. UDP-glucose + alpha-D-Glucose 6-phosphate <=> UDP + alpha,alpha'-Trehalose 6-phosphate (R02737, EC 2.4.1.15). Catalysed by trehalose 6-phosphate synthase: Psed_6091.
  alpha,alpha'-Trehalose 6-phosphate => alpha,alpha-Trehalose. alpha,alpha'-Trehalose 6-phosphate + H2O <=> alpha,alpha-Trehalose + Orthophosphate (R02778, EC 3.1.3.12). Catalysed by trehalose 6-phosphate phosphatase: Psed_6092, Psed_4298.
  D-Glucose 1-phosphate + ADP-glucose => alpha-Maltose 1-phosphate. ADP-glucose + D-Glucose 1-phosphate <=> ADP + alpha-Maltose 1-phosphate (R11530, EC 2.4.1.342). Catalysed by alpha-maltose-1-phosphate synthase: Psed_1025.
  alpha-Maltose 1-phosphate => Amylose. alpha-Maltose 1-phosphate + Amylose(n) <=> Orthophosphate + Amylose(n+2) (R09994, EC 2.4.99.16). Catalysed by starch synthase (maltosyl-transferring): Psed_1730.
  Starch <=> Dextrin + Maltose (R02112, EC 3.2.1.1). Catalysed by maltose alpha-D-glucosyltransferase / alpha-amylase: Psed_1729.
  Maltose => D-Glucose. Maltose + H2O <=> 2 D-Glucose (R00028, EC 3.2.1.20). Catalysed by alpha-glucosidase: Psed_4802.
  Maltose <=> alpha,alpha-Trehalose (R01557, EC 5.4.99.16). Catalysed by maltose alpha-D-glucosyltransferase / alpha-amylase: Psed_1729.
  Maltose => D-Glucose + Amylose. Amylose + n D-Glucose <=> n Maltose (R05196, EC 2.4.1.25). Catalysed by 4-alpha-glucanotransferase: Psed_0544.
  Maltose => alpha-Maltose 1-phosphate. ATP + Maltose <=> ADP + alpha-Maltose 1-phosphate (R09945, EC 2.7.1.175). Catalysed by maltokinase: Psed_1728.
  Maltodextrin => Maltose. Maltodextrin + H2O <=> Maltose (R11262, EC 3.2.1.1). Catalysed by maltose alpha-D-glucosyltransferase / alpha-amylase: Psed_1729.
  Sucrose => D-Glucose + D-Fructose. Sucrose + H2O <=> D-Fructose + D-Glucose (R00801, EC 3.2.1.20). Catalysed by alpha-glucosidase: Psed_4802.
  D-Fructose => D-Fructose 6-phosphate. ATP + D-Fructose <=> ADP + D-Fructose 6-phosphate (R00760, EC 2.7.1.4). Catalysed by fructokinase: Psed_5017.

[Modules complete in this genome]
  Glycogen biosynthesis, glucose-1P => glycogen/starch (M00854)
